One subsystem of G._dulcis_SBML_model (Drrachelmoore/Gloeocapsopsis_dulcis-GEM), a genome-scale metabolic model of Gloeocapsopsis dulcis: 12 reactions.
The model file names no subsystems; reactions are grouped by the subsystem or pathway that their identifiers have in BiGG, VMH, KEGG or MetaCyc, so a group may be only a fragment of its pathway.

- 2 H+ [cytosol] + Nitrate [cytosol] + Ubiquinol-8 [cytosol] → H2O [cytosol] + 2 H+ [extracellular space] + Nitrite [cytosol] + Ubiquinone-8 [cytosol]. Nitrate reductase (Ubiquinol-8) (periplasm) (EC 1.7.99.4), no gene assigned. MetaNetX MNXR101986.
- NADH + H+ + 2-Demethylmenaquinone 8 → NAD + 2-Demethylmenaquinol 8 in the cytosol. quinone reductase (EC 1.6.5.2, 1.6.5.3), no gene assigned. MetaNetX MNXR101876.
- NADH [cytosol] + 3.8 H+ [cytosol] + 2-Demethylmenaquinone 8 [cytosol] ⇌ NAD [cytosol] + 2.8 H+ [extracellular space] + 2-Demethylmenaquinol 8 [cytosol]. NADH dehydrogenase (demethylmenaquinone-8 & 2.8 protons) (EC 1.6.5.3), no gene assigned. MetaNetX MNXR101875.
- NADPH + H+ + Ubiquinone-8 → NADP + Ubiquinol-8 in the cytosol. quinone reductase (EC 1.6.5.2, 1.6.99.6), no gene assigned. MetaNetX MNXR101891.
- ATP + PPi + H+ ⇌ ADP + Triphosphate in the cytosol. polyphosphate kinase (EC 2.7.4.1), no gene assigned. MetaNetX MNXR103113.
- NADPH + H+ + 2-Demethylmenaquinone 8 → NADP + 2-Demethylmenaquinol 8 in the cytosol. quinone reductase (EC 1.6.5.2, 1.6.99.6), no gene assigned. MetaNetX MNXR101893.
- 2 H+ [cytosol] + H2 [cytosol] + Ubiquinone-8 [cytosol] → 2 H+ [extracellular space] + Ubiquinol-8 [cytosol]. hydrogenase (ubiquinone-8: 2 protons) (periplasm) (EC 1.18.99.1), no gene assigned. MetaNetX MNXR100753.
- NADH [cytosol] + NADP [cytosol] + 2 H+ [extracellular space] → NAD [cytosol] + NADPH [cytosol] + 2 H+ [cytosol]. NAD(P) transhydrogenase (periplasm) (EC 1.6.1.1), no gene assigned. Rhea 11695; MetaNetX MNXR104805.
- 2 H+ [cytosol] + Nitrate [cytosol] + Menaquinol 8 [cytosol] → H2O [cytosol] + 2 H+ [extracellular space] + Nitrite [cytosol] + Menaquinone 8 [cytosol]. Nitrate reductase (Menaquinol-8) (periplasm), no gene assigned. MetaNetX MNXR101988.
- NADH [cytosol] + 3 H+ [cytosol] + Menaquinone 8 [cytosol] → NAD [cytosol] + 2 H+ [extracellular space] + Menaquinol 8 [cytosol]. NADH dehydrogenase (menaquinone-8 & 2 protons) (EC 1.6.5.3), no gene assigned. MetaNetX MNXR101874.
- NADH + H+ + Menaquinone 8 → NAD + Menaquinol 8 in the cytosol. NADH dehydrogenase (menaquinone-8 & 0 protons) (EC 1.6.5.3), no gene assigned. KEGG R02964; MetaNetX MNXR101863.
- NADPH + H+ + Menaquinone 8 → NADP + Menaquinol 8 in the cytosol. NADPH Quinone Reductase (Menaquinone-8) (EC 1.6.99.6), no gene assigned. MetaNetX MNXR101892.

Subsystem: Oxidative Phosphorylation